Pathway: Starch and sucrose metabolism - Corynebacterium poyangense
KEGG pathway cpoy00500
Organism: Corynebacterium poyangense (Prokaryotes > Bacteria > Actinomycetota > Corynebacterium)
Genes are placed on KEGG's reference pathway by orthology. The organism may not use every step.
Class: Metabolism > Carbohydrate metabolism

Trehalose biosynthesis, D-glucose-1P => trehalose (module M00565, partly present):
1) D-Glucose 1-phosphate => ADP-glucose. ATP + D-Glucose 1-phosphate <=> Diphosphate + ADP-glucose (R00948, EC 2.7.7.27). Catalysed by glucose-1-phosphate adenylyltransferase: glgC (GP475_04595).
2) ADP-glucose => Amylose. Reaction R02421. No gene is listed for this step.
3) Amylose <=> Starch (R02110, EC 2.4.1.18). Catalysed by 1,4-alpha-glucan branching enzyme: glgB (GP475_04965).
4) Starch => Maltodextrin. Starch + n H2O <=> (n+1) Maltodextrin (R11261, EC 3.2.1.68). Catalysed by isoamylase: glgX (GP475_07675).
5) Maltodextrin <=> 1-alpha-D-[(1->4)-alpha-D-Glucosyl](n-1)-alpha-D-glucopyranoside (R01824, EC 5.4.99.15). Catalysed by (1->4)-alpha-D-glucan 1-alpha-D-glucosylmutase: treY (GP475_07690).
6) 1-alpha-D-[(1->4)-alpha-D-Glucosyl](n-1)-alpha-D-glucopyranoside => alpha,alpha-Trehalose. 1-alpha-D-[(1->4)-alpha-D-Glucosyl](n-1)-alpha-D-glucopyranoside + H2O <=> alpha,alpha-Trehalose + Maltodextrin (R11256, EC 3.2.1.141). Catalysed by maltooligosyltrehalose trehalohydrolase: treZ (GP475_07715).

Further reactions:
- D-Glucose 1-phosphate => UDP-glucose. UTP + D-Glucose 1-phosphate <=> Diphosphate + UDP-glucose (R00289, EC 2.7.7.9). Catalysed by UTP--glucose-1-phosphate uridylyltransferase: GP475_03890.
- Starch => D-Glucose 1-phosphate. Starch + Orthophosphate <=> Amylose + D-Glucose 1-phosphate (R02111, EC 2.4.1.1). Catalysed by 4-alpha-glucanotransferase: malQ (GP475_08370).
- D-Glucose 1-phosphate <=> D-Glucose 6-phosphate (R08639, EC 5.4.2.2). Catalysed by phosphoglucomutase: GP475_09955.
- D-Glucose => D-Glucose 6-phosphate. ATP + D-Glucose <=> ADP + D-Glucose 6-phosphate (R00299, EC 2.7.1.2). Catalysed by glucokinase: GP475_07940, GP475_00360.
- D-Glucose 6-phosphate <=> D-Fructose 6-phosphate (R00771, EC 5.3.1.9). Catalysed by glucose-6-phosphate isomerase: GP475_03740.
- UDP-glucose + D-Glucose 6-phosphate => alpha,alpha'-Trehalose 6-phosphate. UDP-glucose + alpha-D-Glucose 6-phosphate <=> UDP + alpha,alpha'-Trehalose 6-phosphate (R02737, EC 2.4.1.15). Catalysed by trehalose 6-phosphate synthase: GP475_10430.
- alpha,alpha'-Trehalose 6-phosphate => alpha,alpha-Trehalose. alpha,alpha'-Trehalose 6-phosphate + H2O <=> alpha,alpha-Trehalose + Orthophosphate (R02778, EC 3.1.3.12). Catalysed by trehalose 6-phosphate phosphatase: otsB (GP475_10440).
- D-Glucose 1-phosphate + ADP-glucose => alpha-Maltose 1-phosphate. ADP-glucose + D-Glucose 1-phosphate <=> ADP + alpha-Maltose 1-phosphate (R11530, EC 2.4.1.342). Catalysed by alpha-maltose-1-phosphate synthase: glgA (GP475_04590).
- alpha-Maltose 1-phosphate => Amylose. alpha-Maltose 1-phosphate + Amylose(n) <=> Orthophosphate + Amylose(n+2) (R09994, EC 2.4.99.16). Catalysed by starch synthase (maltosyl-transferring): GP475_04970.
- Cellobiose => D-Glucose. Cellobiose + H2O <=> 2 D-Glucose (R00306, EC 3.2.1.21). Catalysed by beta-glucosidase: GP475_10090.
- 6-Phospho-beta-D-glucosyl-(1,4)-D-glucose => D-Glucose 6-phosphate + D-Glucose. 6-Phospho-beta-D-glucosyl-(1,4)-D-glucose + H2O <=> D-Glucose + D-Glucose 6-phosphate (R00839, EC 3.2.1.86). Catalysed by 6-phospho-beta-glucosidase: GP475_00400.
- Cellodextrin => Cellobiose + D-Glucose. Cellodextrin + (n-2) H2O <=> (n-2) D-Glucose + Cellobiose (R02887, EC 3.2.1.21). Catalysed by beta-glucosidase: GP475_10090.
- Starch <=> Dextrin + Maltose (R02112, EC 3.2.1.1). Catalysed by maltose alpha-D-glucosyltransferase / alpha-amylase: treS (GP475_08385).
- Maltose <=> alpha,alpha-Trehalose (R01557, EC 5.4.99.16). Catalysed by maltose alpha-D-glucosyltransferase / alpha-amylase: treS.
- Maltose => Maltose 6'-phosphate. Protein N(pi)-phospho-L-histidine + Maltose <=> Protein histidine + Maltose 6'-phosphate (R04111, EC 2.7.1.208). Catalysed by alpha-glucoside PTS system EIICB component: GP475_11510.
- Maltose => D-Glucose + Amylose. Amylose + n D-Glucose <=> n Maltose (R05196, EC 2.4.1.25). Catalysed by 4-alpha-glucanotransferase: malQ.
- Dextrin => D-Glucose. Dextrin + H2O <=> D-Glucose + Dextrin (R01791, EC 3.2.1.10). Catalysed by oligo-1,6-glucosidase: GP475_11500.
- Maltodextrin => Maltose. Maltodextrin + H2O <=> Maltose (R11262, EC 3.2.1.1). Catalysed by maltose alpha-D-glucosyltransferase / alpha-amylase: treS.
- Sucrose => D-Glucose + D-Fructose. Sucrose + H2O <=> D-Fructose + D-Glucose (R00801, EC 3.2.1.10, 3.2.1.26). Catalysed by oligo-1,6-glucosidase: GP475_11500; beta-fructofuranosidase: GP475_04585.
- Sucrose 6-phosphate => D-Fructose + D-Glucose 6-phosphate. Sucrose 6-phosphate + H2O <=> D-Fructose + D-Glucose 6-phosphate (R03921, EC 3.2.1.26). Catalysed by beta-fructofuranosidase: GP475_04585.
- Isomaltose => D-Glucose. Isomaltose + H2O <=> alpha-D-Glucose + D-Glucose (R01718, EC 3.2.1.10). Catalysed by oligo-1,6-glucosidase: GP475_11500.
- beta-D-Glucoside => D-Glucose. beta-D-Glucoside + H2O <=> D-Glucose + ROH (R03527, EC 3.2.1.21). Catalysed by beta-glucosidase: GP475_10090.
